L-serine biosynthesis in Williamsia sterculiae

Class: Amino-acid biosynthesis. Proteins placed by automatic annotation (unreviewed entries).

Sub-pathway: L-serine from 3-phospho-D-glycerate
Step 1 of 3: phosphoglycerate dehydrogenase (EC 1.1.1.95); 2-oxoglutarate reductase (EC 1.1.1.399). Genes: SAMN05445060_2485 (A0A1N7G4F5)
  (2R)-3-phosphoglycerate + NAD(+) = 3-phosphooxypyruvate + NADH + H(+) [RHEA:12641]
  (R)-2-hydroxyglutarate + NAD(+) = 2-oxoglutarate + NADH + H(+) [RHEA:49612]
Step 2 of 3: phosphoserine transaminase (EC 2.6.1.52). Genes: serC (SAMN05445060_3135, A0A1N7GVF5)
  O-phospho-L-serine + 2-oxoglutarate = 3-phosphooxypyruvate + L-glutamate [RHEA:14329]
  4-(phosphooxy)-L-threonine + 2-oxoglutarate = (R)-3-hydroxy-2-oxo-4-phosphooxybutanoate + L-glutamate [RHEA:16573]
Step 3 of 3: phosphoserine phosphatase (EC 3.1.3.3). Genes: SAMN05445060_2441 (A0A1N7G332)
  O-phospho-D-serine + H2O = D-serine + phosphate [RHEA:24873]
  O-phospho-L-serine + H2O = L-serine + phosphate [RHEA:21208]
